5-phospho-alpha-D-ribose 1-diphosphate biosynthesis in Novosphingobium hassiacum

Class: Metabolic intermediate biosynthesis. Proteins placed by automatic annotation (unreviewed entries).

Sub-pathway: 5-phospho-alpha-D-ribose 1-diphosphate from D-ribose 5-phosphate (route I)
Step 1 of 1: ribose-phosphate diphosphokinase (EC 2.7.6.1). Genes: prs (GGQ88_002786, A0A7W6A051)
  D-ribose 5-phosphate + ATP = 5-phospho-alpha-D-ribose 1-diphosphate + AMP + H(+) [RHEA:15609]
